A KEGG organism pathway
Organism: Methylocella tundrae (Prokaryotes > Bacteria > Alphaproteobacteria > Methylocella)
Genes are placed on KEGG's reference pathway by orthology. The organism may not use every step.

Interactions and regulation (reference wiring, genes placed by orthology)
  bla inhibits beta-Lactam antibiotics.
  beta-Lactam antibiotics inhibits mrcA/MTUNDRAET4_2245 [mrcA]/MTUNDRAET4_3477 [mrcA], MTUNDRAET4_1819 [ftsI] and the complex of bepG group (bepG, MTUNDRAET4_0026.1 [acrB], MTUNDRAET4_0367.1 [acrB], MTUNDRAET4_1673 [acrB], MTUNDRAET4_2784 [acrB], MTUNDRAET4_3139 [acrB]) + bepF group (bepF, MTUNDRAET4_0025.1 [acrA], MTUNDRAET4_0368.1 [acrA], MTUNDRAET4_1674 [acrA], MTUNDRAET4_1721 [acrA], MTUNDRAET4_2785 [acrA]) + bepC/MTUNDRAET4_0225 [oprM].
  beta-Lactam antibiotics indirectly activates oppB group (oppB, yejF, MTUNDRAET4_0350 [oppA], MTUNDRAET4_2144 [oppC]).
  oppB group indirectly activates MTUNDRAET4_2403 [nagZ].

Genes
  MTUNDRAET4_2403: Beta-N-acetylhexosaminidase [K01207; EC 3.2.1.52]
  MTUNDRAET4_0025.1: Efflux RND transporter periplasmic adaptor subunit [K03585]
  MTUNDRAET4_0368.1: RND family efflux transporter, MFP subunit [K03585]
  MTUNDRAET4_1674: Efflux transporter, RND family, MFP subunit [K03585]
  MTUNDRAET4_1721: Efflux transporter, RND family, MFP subunit [K03585]
  bepF (MTUNDRAET4_2516): Efflux pump periplasmic linker BepF [K03585]
  MTUNDRAET4_2785: Efflux transporter, RND family, MFP subunit [K03585]
  MTUNDRAET4_1819: Penicillin-binding protein [K03587; EC 3.4.16.4]
  mrcA (MTUNDRAET4_1171): Penicillin-insensitive transglycosylase / Penicillin-sensitive transpeptidase [K05366; EC 2.4.99.28, 3.4.16.4]
  MTUNDRAET4_2245: Penicillin-binding protein, 1A family [K05366; EC 2.4.99.28, 3.4.16.4]
  MTUNDRAET4_3477: Penicillin-binding protein, 1A family [K05366; EC 2.4.99.28, 3.4.16.4]
  yejF (MTUNDRAET4_2143): Uncharacterized ABC transporter ATP-binding protein YejF [K10823, K15583]
  bepC (MTUNDRAET4_3438): Outer membrane efflux protein BepC [K12340]
  MTUNDRAET4_0350: ABC transporter substrate-binding protein [K15580]
  oppB (MTUNDRAET4_2145): oligopeptide transporter subunit; membrane component of ABC superfamily [K15581]
  MTUNDRAET4_2144: Peptide ABC transporter permease [K15582]
  bla (MTUNDRAET4_3450): Beta-lactamase OXA-18 [K17838; EC 3.5.2.6]
  MTUNDRAET4_0026.1: RND transporter [K18138]
  MTUNDRAET4_0367.1: Multidrug efflux pump subunit AcrB (fragment) [K18138]
  bepG (MTUNDRAET4_1216): Efflux pump membrane transporter BepG [K18138]
  MTUNDRAET4_1673: Acriflavin resistance protein [K18138]
  bepG (MTUNDRAET4_1722): Efflux pump membrane transporter BepG [K18138]
  bepG (MTUNDRAET4_2517): Efflux pump membrane transporter BepG [K18138]
  MTUNDRAET4_2784: Acriflavin resistance protein [K18138]
  MTUNDRAET4_3139: Acriflavin resistance protein [K18138]
  MTUNDRAET4_0225: Transporter [K18139]

This pathway is beta-Lactam resistance - Methylocella tundrae.
KEGG pathway mtun01501
Class: Human Diseases > Drug resistance: antimicrobial
